AGORA2 Lactobacillus farciminis KCTC 3681 DSM 20184: Fatty acid synthesis
Organism: Lactobacillus farciminis KCTC 3681 DSM 20184
75 reactions and 7 genes.
Reactions are grouped by the subsystem they have in other AGORA2 strains.

- 3-Oxodecanoyl-[acyl-carrier protein] + H+ + NADPH <=> (R)-3-Hydroxydecanoyl-[acyl-carrier protein] + NADP+ in the cytoplasm. 3-oxoacyl-[acyl-carrier-protein] reductase (n-C10:0) (EC 1.1.1.100), encoded by FC68_RS02095 or FC68_RS10655.
- 10-methyl-3-oxo-undecanoyl-ACP + H+ + NADPH <=> 10-methyl-3-hydroxy-undecanoyl-ACP + NADP+ in the cytoplasm. 10-methyl-3-oxo-undecanoyl-ACPNADP+ oxidoreductase (EC 1.1.1.100), encoded by FC68_RS02095 or FC68_RS10655.
- 3-Oxododecanoyl-[acyl-carrier protein] + H+ + NADPH <=> (R)-3-Hydroxydodecanoyl-[acyl-carrier protein] + NADP+ in the cytoplasm. 3-oxoacyl-[acyl-carrier-protein] reductase (n-C12:0) (EC 1.1.1.100), encoded by FC68_RS10655 or FC68_RS02095.
- 12-methyl-3-oxo-tridecanoyl-ACP + H+ + NADPH <=> 12-methyl-3-hydroxy-tridecanoyl-ACP + NADP+ in the cytoplasm. 12-methyl-3-oxo-tridecanoyl-ACPNADP+ oxidoreductase (EC 1.1.1.100), encoded by FC68_RS10655 or FC68_RS02095.
- 3-Oxotetradecanoyl-[acyl-carrier protein] + H+ + NADPH <=> (R)-3-Hydroxytetradecanoyl-[acyl-carrier protein] + NADP+ in the cytoplasm. 3-oxoacyl-[acyl-carrier-protein] reductase (n-C14:0) (EC 1.1.1.100), encoded by FC68_RS10655 or FC68_RS02095.
- 14-methyl-3-oxo-pentadecanoyl-ACP + H+ + NADPH <=> 14-methyl-3-hydroxy-pentadecanoyl-ACP + NADP+ in the cytoplasm. 14-methyl-3-oxo-pentadecanoyl-ACPNADP+ oxidoreductase (EC 1.1.1.100), encoded by FC68_RS02095 or FC68_RS10655.
- 3-Oxohexadecanoyl-[acyl-carrier protein] + H+ + NADPH <=> R-3-hydroxypalmitoyl-[acyl-carrier protein] + NADP+ in the cytoplasm. 3-oxoacyl-[acyl-carrier-protein] reductase (n-C16:0) (EC 1.1.1.100), encoded by FC68_RS02095 or FC68_RS10655.
- 3-Oxooctadecanoyl-[acyl-carrier protein] + H+ + NADPH <=> (R)-3-Hydroxyoctadecanoyl-[acyl-carrier protein] + NADP+ in the cytoplasm. 3-oxoacyl-[acyl-carrier-protein] reductase (n-C18:0) (EC 1.1.1.100), encoded by FC68_RS02095 or FC68_RS10655.
- Acetoacetyl-ACP + H+ + NADPH <=> (3R)-3-Hydroxyacyl-[acyl-carrier protein] + NADP+ in the cytoplasm. 3-oxoacyl-[acyl-carrier-protein] reductase (n-C4:0) (EC 1.1.1.100), encoded by FC68_RS02095 or FC68_RS10655.
- 4-methyl-3-oxo-pentanoyl-ACP + H+ + NADPH <=> 4-methyl-3-hydroxy-pentanoyl-ACP + NADP+ in the cytoplasm. 4-methyl-3-oxo-pentanoyl-ACPNADP+ oxidoreductase (EC 1.1.1.100), encoded by FC68_RS10655 or FC68_RS02095.
- 3-Oxohexanoyl-[acyl-carrier protein] + H+ + NADPH <=> (R)-3-Hydroxyhexanoyl-[acyl-carrier protein] + NADP+ in the cytoplasm. 3-oxoacyl-[acyl-carrier-protein] reductase (n-C6:0) (EC 1.1.1.100), encoded by FC68_RS10655 or FC68_RS02095.
- 6-methyl-3-oxo-heptanoyl-ACP + H+ + NADPH <=> 6-methyl-3-hydroxy-heptanoyl-ACP + NADP+ in the cytoplasm. 6-methyl-3-oxo-heptanoyl-ACPNADP+ oxidoreductase (EC 1.1.1.100), encoded by FC68_RS10655 or FC68_RS02095.
- 3-Oxooctanoyl-[acyl-carrier protein] + H+ + NADPH <=> (R)-3-Hydroxyoctanoyl-[acyl-carrier protein] + NADP+ in the cytoplasm. 3-oxoacyl-[acyl-carrier-protein] reductase (n-C8:0) (EC 1.1.1.100), encoded by FC68_RS10655 or FC68_RS02095.
- 8-methyl-3-oxo-nonanoyl-ACP + H+ + NADPH <=> 8-methyl-3-hydroxy-nonanoyl-ACP + NADP+ in the cytoplasm. 8-methyl-3-oxo-nonanoyl-ACPNADP+ oxidoreductase (EC 1.1.1.100), encoded by FC68_RS02095 or FC68_RS10655.
- (R)-3-hydroxybutanoyl-CoA(4-) <=> crotonoyl-CoA(4-) + H2O in the cytoplasm. 3-hydroxyacyl-CoA ((R)-3-hydroxybutanoyl-CoA) (EC 4.2.1.55), encoded by FC68_RS07645 or FC68_RS07640.
- ATP + CoA + tetradecanoate (n-C14:0) => AMP + Diphosphate + Tetradecanoyl-CoA (n-C14:0CoA) in the cytoplasm. Fatty-Acid- Coenzyme A Ligase (Tetradecanoate) (EC 6.2.1.3), encoded by FC68_RS07500 or FC68_RS11365 or FC68_RS11330.
- ATP + CoA + Hexadecanoate (n-C16:0) => AMP + Palmitoyl-CoA (n-C16:0CoA) + Diphosphate in the cytoplasm. C160 Fatty Acid Activation (EC 6.2.1.3), encoded by FC68_RS07500 or FC68_RS11365 or FC68_RS11330.
- ATP + CoA + Hexadecenoate (n-C16:1) <=> AMP + Hexadecenoyl-CoA (n-C16:1CoA) + Diphosphate in the cytoplasm. Fatty-Acid- Coenzyme A Ligase (Hexadecenoate), encoded by FC68_RS11365 or FC68_RS07500 or FC68_RS11330.
- ATP + CoA + octadecanoate (n-C18:0) => AMP + Diphosphate + Stearoyl-CoA (n-C18:0CoA) in the cytoplasm. C180 Fatty Acid Activation (EC 6.2.1.3), encoded by FC68_RS11365 or FC68_RS07500 or FC68_RS11330.
- ATP + CoA + octadecenoate (n-C18:1) => AMP + Octadecenoyl-CoA (n-C18:1CoA) + Diphosphate in the cytoplasm. C181 Fatty Acid Activation (EC 6.2.1.3), encoded by FC68_RS11330 or FC68_RS11365 or FC68_RS07500.
- ATP + CoA + Fatty acid (Anteiso-C15:0) <=> fa4coa,Anteiso-C15:0 CoA Anteisopentadecanoyl-CoA + AMP + Diphosphate in the cytoplasm. fatty-acid--CoA ligase (ANTEISO15) (EC 6.2.1.3), encoded by FC68_RS11330 or FC68_RS07500 or FC68_RS11365.
- ATP + CoA + Fatty acid (Anteiso-C17:0) <=> fa12coa,Anteiso-C17:0 CoA Anteisoheptadecanoyl-CoA + AMP + Diphosphate in the cytoplasm. fatty-acid--CoA ligase (ANTEISO17) (EC 6.2.1.3), encoded by FC68_RS11330 or FC68_RS11365 or FC68_RS07500.
- ATP + CoA + Fatty acid (Iso-C14:0) <=> AMP + fa1coa,Iso-C14:0 CoA Isotetradecanoyl-CoA + Diphosphate in the cytoplasm. fatty-acid--CoA ligase (ISO14) (EC 6.2.1.3), encoded by FC68_RS11330 or FC68_RS11365 or FC68_RS07500.
- ATP + CoA + Fatty acid (Iso-C15:0) <=> AMP + fa3coa,Iso-C15:0 CoA Isopentadecanoyl-CoA + Diphosphate in the cytoplasm. fatty-acid--CoA ligase (ISO15) (EC 6.2.1.3), encoded by FC68_RS11365 or FC68_RS07500 or FC68_RS11330.
- ATP + CoA + Fatty acid (iso-C16:0) <=> AMP + fa6coa,Iso-C16:0 CoA Isohexadecanoyl-CoA + Diphosphate in the cytoplasm. fatty-acid--CoA ligase (ISO16) (EC 6.2.1.3), encoded by FC68_RS07500 or FC68_RS11365 or FC68_RS11330.
- ATP + CoA + Fatty acid (Iso-C17:0) <=> AMP + fa11coa, Iso-C17:0 CoA Isoheptadecanoyl-CoA + Diphosphate in the cytoplasm. fatty-acid--CoA ligase (ISO17) (EC 6.2.1.3), encoded by FC68_RS07500 or FC68_RS11365 or FC68_RS11330.
- 10-methyl-3-hydroxy-dodecanoyl-ACP => 10-methyl-trans-dodec-2-enoyl-ACP + H2O in the cytoplasm. 10-methyl-3-hydroxy-dodecanoyl-ACP hydro-lyase (EC 4.2.1.59), no gene assigned.
- 10-methyl-trans-dodec-2-enoyl-ACP + H+ + NADH => 10-methyl-dodecanoyl-ACP + NAD+ in the cytoplasm. 10-methyl-trans-dodec-2-enoyl-ACPNAD+ oxidoreductase (A-specific) (EC 1.3.1.9), no gene assigned.
- 10-methyl-dodecanoyl-ACP + H+ + Malonyl-[acyl-carrier protein] => 12-methyl-3-oxo-tetra-decanoyl-ACP + acyl carrier protein + CO2 in the cytoplasm. 10-methyl-dodecanoyl-ACPmalonyl-[acyl-carrier-protein] C-acyltransferase (decarboxylating) (EC 2.3.1.41), no gene assigned.
- 12-methyl-3-oxo-tetra-decanoyl-ACP + H+ + NADPH <=> 12-methyl-3-hydroxy-tetra-decanoyl-ACP + NADP+ in the cytoplasm. 12-methyl-3-oxo-tetra-decanoyl-ACPNADP+ oxidoreductase (EC 1.1.1.100), encoded by FC68_RS10655 or FC68_RS02095.
- 12-methyl-3-hydroxy-tetra-decanoyl-ACP => 12-methyl-trans-tetra-dec-2-enoyl-ACP + H2O in the cytoplasm. 12-methyl-3-hydroxy-tetra-decanoyl-ACP hydro-lyase (EC 4.2.1.59), no gene assigned.
- 12-methyl-trans-tetra-dec-2-enoyl-ACP + H+ + NADH => 12-methyl-tetra-decanoyl-ACP + NAD+ in the cytoplasm. 12-methyl-trans-tetra-dec-2-enoyl-ACPNAD+ oxidoreductase (A-specific) (EC 1.3.1.9), no gene assigned.
- 12-methyl-tetra-decanoyl-ACP + H+ + Malonyl-[acyl-carrier protein] => 14-methyl-3-oxo-hexa-decanoyl-ACP + acyl carrier protein + CO2 in the cytoplasm. 12-methyl-tetra-decanoyl-ACPmalonyl-[acyl-carrier-protein] C-acyltransferase (decarboxylating) (EC 2.3.1.41), no gene assigned.
- 14-methyl-3-oxo-hexa-decanoyl-ACP + H+ + NADPH <=> 14-methyl-3-hydroxy-hexa-decanoyl-ACP + NADP+ in the cytoplasm. 14-methyl-3-oxo-hexa-decanoyl-ACPNADP+ oxidoreductase (EC 1.1.1.100), encoded by FC68_RS10655 or FC68_RS02095.
- 14-methyl-3-hydroxy-hexa-decanoyl-ACP => 14-methyl-trans-hexa-dec-2-enoyl-ACP + H2O in the cytoplasm. 14-methyl-3-hydroxy-hexa-decanoyl-ACP hydro-lyase (EC 4.2.1.59), no gene assigned.
- 14-methyl-trans-hexa-dec-2-enoyl-ACP + H+ + NADH => 14-methyl-hexa-decanoyl-ACP + NAD+ in the cytoplasm. 14-methyl-trans-hexa-dec-2-enoyl-ACPNAD+ oxidoreductase (A-specific) (EC 1.3.1.9), no gene assigned.
- acyl carrier protein + CO2 + H2O + Myristoyl-ACP (n-C14:0ACP) + 2 NADP+ => Dodecanoyl-ACP (n-C12:0ACP) + 3 H+ + Malonyl-[acyl-carrier protein] + 2 NADPH in the cytoplasm. Fatty-acyl-ACP synthase (n-C14:0ACP), reversed, no gene assigned.
- 11-methyl-dodecanoyl-ACP + H+ + Malonyl-[acyl-carrier protein] => 13-methyl-3-oxo-tetra-decanoyl-ACP + acyl carrier protein + CO2 in the cytoplasm. 11-methyl-dodecanoyl-ACPmalonyl-[acyl-carrier-protein] C-acyltransferase (decarboxylating) (EC 2.3.1.41), no gene assigned.
- 13-methyl-3-oxo-tetra-decanoyl-ACP + H+ + NADPH <=> 13-methyl-3-hydroxy-tetra-decanoyl-ACP + NADP+ in the cytoplasm. 13-methyl-3-oxo-tetra-decanoyl-ACPNADP+ oxidoreductase (EC 1.1.1.100), encoded by FC68_RS10655 or FC68_RS02095.
- 13-methyl-3-hydroxy-tetra-decanoyl-ACP => 13-methyl-trans-tetra-dec-2-enoyl-ACP + H2O in the cytoplasm. 13-methyl-3-hydroxy-tetra-decanoyl-ACP hydro-lyase (EC 4.2.1.59), no gene assigned.
- 13-methyl-trans-tetra-dec-2-enoyl-ACP + H+ + NADH => 13-methyl-tetra-decanoyl-ACP + NAD+ in the cytoplasm. 13-methyl-trans-tetra-dec-2-enoyl-ACPNAD+ oxidoreductase (A-specific) (EC 1.3.1.9), no gene assigned.
- 13-methyl-tetra-decanoyl-ACP + H+ + Malonyl-[acyl-carrier protein] => 15-methyl-3-oxo-hexa-decanoyl-ACP + acyl carrier protein + CO2 in the cytoplasm. 13-methyl-tetra-decanoyl-ACPmalonyl-[acyl-carrier-protein] C-acyltransferase (decarboxylating) (EC 2.3.1.41), no gene assigned.
- 15-methyl-3-oxo-hexa-decanoyl-ACP + H+ + NADPH <=> 15-methyl-3-hydroxy-hexa-decanoyl-ACP + NADP+ in the cytoplasm. 15-methyl-3-oxo-hexa-decanoyl-ACPNADP+ oxidoreductase (EC 1.1.1.100), encoded by FC68_RS10655 or FC68_RS02095.
- 15-methyl-3-hydroxy-hexa-decanoyl-ACP => 15-methyl-trans-hexa-dec-2-enoyl-ACP + H2O in the cytoplasm. 15-methyl-3-hydroxy-hexa-decanoyl-ACP hydro-lyase (EC 4.2.1.59), no gene assigned.
- 15-methyl-trans-hexa-dec-2-enoyl-ACP + H+ + NADH => 15-methyl-hexa-decanoyl-ACP + NAD+ in the cytoplasm. 15-methyl-trans-hexa-dec-2-enoyl-ACPNAD+ oxidoreductase (A-specific) (EC 1.3.1.9), no gene assigned.
- 3-methylbutanoyl-ACP,isovaleryl-ACP + H+ + Malonyl-[acyl-carrier protein] => 5-methyl-3-oxo-hexanoyl-ACP + acyl carrier protein + CO2 in the cytoplasm. 3-methylbutanoyl-ACPmalonyl-[acyl-carrier-protein] C-acyltransferase (decarboxylating) (EC 2.3.1.41), no gene assigned.
- 5-methyl-3-oxo-hexanoyl-ACP + H+ + NADPH <=> 5-methyl-3-hydroxy-hexanoyl-ACP + NADP+ in the cytoplasm. 5-methyl-3-oxo-hexanoyl-ACPNADP+ oxidoreductase (EC 1.1.1.100), encoded by FC68_RS02095 or FC68_RS10655.
- 5-methyl-3-hydroxy-hexanoyl-ACP => 5-methyl-trans-hex-2-enoyl-ACP + H2O in the cytoplasm. 5-methyl-3-hydroxy-hexanoyl-ACP hydro-lyase (EC 4.2.1.59), no gene assigned.
- 5-methyl-trans-hex-2-enoyl-ACP + H+ + NADH => 5-methyl-hexanoyl-ACP + NAD+ in the cytoplasm. 5-methyl-trans-hex-2-enoyl-ACPNAD+ oxidoreductase (A-specific) (EC 1.3.1.9), no gene assigned.
- 5-methyl-hexanoyl-ACP + H+ + Malonyl-[acyl-carrier protein] => 7-methyl-3-oxo-octanoyl-ACP + acyl carrier protein + CO2 in the cytoplasm. 5-methyl-hexanoyl-ACPmalonyl-[acyl-carrier-protein] C-acyltransferase (decarboxylating) (EC 2.3.1.41), no gene assigned.
- 7-methyl-3-oxo-octanoyl-ACP + H+ + NADPH <=> 7-methyl-3-hydroxy-octanoyl-ACP + NADP+ in the cytoplasm. 7-methyl-3-oxo-octanoyl-ACPNADP+ oxidoreductase (EC 1.1.1.100), encoded by FC68_RS02095 or FC68_RS10655.
- 7-methyl-3-hydroxy-octanoyl-ACP => 7-methyl-trans-oct-2-enoyl-ACP + H2O in the cytoplasm. 7-methyl-3-hydroxy-octanoyl-ACP hydro-lyase (EC 4.2.1.59), no gene assigned.
- 7-methyl-trans-oct-2-enoyl-ACP + H+ + NADH => 7-methyl-octanoyl-ACP + NAD+ in the cytoplasm. 7-methyl-trans-oct-2-enoyl-ACPNAD+ oxidoreductase (A-specific) (EC 1.3.1.9), no gene assigned.
- 7-methyl-octanoyl-ACP + H+ + Malonyl-[acyl-carrier protein] => 9-methyl-3-oxo-decanoyl-ACP + acyl carrier protein + CO2 in the cytoplasm. 7-methyl-octanoyl-ACPmalonyl-[acyl-carrier-protein] C-acyltransferase (decarboxylating) (EC 2.3.1.41), no gene assigned.
- 9-methyl-3-oxo-decanoyl-ACP + H+ + NADPH <=> 9-methyl-3-hydroxy-decanoyl-ACP + NADP+ in the cytoplasm. 9-methyl-3-oxo-decanoyl-ACPNADP+ oxidoreductase (EC 1.1.1.100), encoded by FC68_RS02095 or FC68_RS10655.
- 9-methyl-3-hydroxy-decanoyl-ACP => 9-methyl-trans-dec-2-enoyl-ACP + H2O in the cytoplasm. 9-methyl-3-hydroxy-decanoyl-ACP hydro-lyase (EC 4.2.1.59), no gene assigned.
- 9-methyl-trans-dec-2-enoyl-ACP + H+ + NADH => 9-methyl-decanoyl-ACP + NAD+ in the cytoplasm. 9-methyl-trans-dec-2-enoyl-ACPNAD+ oxidoreductase (A-specific) (EC 1.3.1.9), no gene assigned.
- 9-methyl-decanoyl-ACP + H+ + Malonyl-[acyl-carrier protein] => 11-methyl-3-oxo-dodecanoyl-ACP + acyl carrier protein + CO2 in the cytoplasm. 9-methyl-decanoyl-ACPmalonyl-[acyl-carrier-protein] C-acyltransferase (decarboxylating) (EC 2.3.1.41), no gene assigned.
- 11-methyl-3-oxo-dodecanoyl-ACP + H+ + NADPH <=> 11-methyl-3-hydroxy-dodecanoyl-ACP + NADP+ in the cytoplasm. 11-methyl-3-oxo-dodecanoyl-ACPNADP+ oxidoreductase (EC 1.1.1.100), encoded by FC68_RS10655 or FC68_RS02095.
- 11-methyl-3-hydroxy-dodecanoyl-ACP => 11-methyl-trans-dodec-2-enoyl-ACP + H2O in the cytoplasm. 11-methyl-3-hydroxy-dodecanoyl-ACP hydro-lyase (EC 4.2.1.59), no gene assigned.
- 11-methyl-trans-dodec-2-enoyl-ACP + H+ + NADH => 11-methyl-dodecanoyl-ACP + NAD+ in the cytoplasm. 11-methyl-trans-dodec-2-enoyl-ACPNAD+ oxidoreductase (A-specific) (EC 1.3.1.9), no gene assigned.
- 2-methylbutanoyl-ACP,2-methylbutyryl-ACP + H+ + Malonyl-[acyl-carrier protein] => 4-methyl-3-oxo-hexanoyl-ACP + acyl carrier protein + CO2 in the cytoplasm. 4-methyl-3-oxo-hexanoyl-ACPmalonyl-[acyl-carrier-protein] C-acyltransferase (decarboxylating) (EC 2.3.1.41), no gene assigned.
- 4-methyl-3-oxo-hexanoyl-ACP + H+ + NADPH <=> 4-methyl-3-hydroxy-hexanoyl-ACP + NADP+ in the cytoplasm. 4-methyl-3-oxo-hexanoyl-ACPNADP+ oxidoreductase (EC 1.1.1.100), encoded by FC68_RS10655 or FC68_RS02095.
- 4-methyl-3-hydroxy-hexanoyl-ACP => 4-methyl-trans-hex-2-enoyl-ACP + H2O in the cytoplasm. 4-methyl-3-hydroxy-hexanoyl-ACP hydro-lyase (EC 4.2.1.59), no gene assigned.
- 4-methyl-trans-hex-2-enoyl-ACP + H+ + NADH => 4-methyl-hexanoyl-ACP + NAD+ in the cytoplasm. 4-methyl-trans-hex-2-enoyl-ACPNAD+ oxidoreductase (A-specific) (EC 1.3.1.9), no gene assigned.
- 4-methyl-hexanoyl-ACP + H+ + Malonyl-[acyl-carrier protein] => 6-methyl-3-oxo-octanoyl-ACP + acyl carrier protein + CO2 in the cytoplasm. 4-methyl-hexanoyl-ACPmalonyl-[acyl-carrier-protein] C-acyltransferase (decarboxylating) (EC 2.3.1.41), no gene assigned.
- 6-methyl-3-oxo-octanoyl-ACP + H+ + NADPH <=> 6-methyl-3-hydroxy-octanoyl-ACP + NADP+ in the cytoplasm. 6-methyl-3-oxo-octanoyl-ACPNADP+ oxidoreductase (EC 1.1.1.100), encoded by FC68_RS10655 or FC68_RS02095.
- 6-methyl-3-hydroxy-octanoyl-ACP => 6-methyl-trans-oct-2-enoyl-ACP + H2O in the cytoplasm. 6-methyl-3-hydroxy-octanoyl-ACP hydro-lyase (EC 4.2.1.59), no gene assigned.
- 6-methyl-trans-oct-2-enoyl-ACP + H+ + NADH => 6-methyl-octanoyl-ACP + NAD+ in the cytoplasm. 6-methyl-trans-oct-2-enoyl-ACPNAD+ oxidoreductase (A-specific) (EC 1.3.1.9), no gene assigned.
- 6-methyl-octanoyl-ACP + H+ + Malonyl-[acyl-carrier protein] => 8-methyl-3-oxo-decanoyl-ACP + acyl carrier protein + CO2 in the cytoplasm. 6-methyl-octanoyl-ACPmalonyl-[acyl-carrier-protein] C-acyltransferase (decarboxylating) (EC 2.3.1.41), no gene assigned.
- 8-methyl-3-oxo-decanoyl-ACP + H+ + NADPH <=> 8-methyl-3-hydroxy-decanoyl-ACP + NADP+ in the cytoplasm. 8-methyl-3-oxo-decanoyl-ACPNADP+ oxidoreductase (EC 1.1.1.100), encoded by FC68_RS02095 or FC68_RS10655.
- 8-methyl-3-hydroxy-decanoyl-ACP => 8-methyl-trans-dec-2-enoyl-ACP + H2O in the cytoplasm. 8-methyl-3-hydroxy-decanoyl-ACP hydro-lyase (EC 4.2.1.59), no gene assigned.
- 8-methyl-trans-dec-2-enoyl-ACP + H+ + NADH => 8-methyl-decanoyl-ACP + NAD+ in the cytoplasm. 8-methyl-trans-dec-2-enoyl-ACPNAD+ oxidoreductase (A-specific) (EC 1.3.1.9), no gene assigned.
- 8-methyl-decanoyl-ACP + H+ + Malonyl-[acyl-carrier protein] => 10-methyl-3-oxo-dodecanoyl-ACP + acyl carrier protein + CO2 in the cytoplasm. 8-methyl-decanoyl-ACPmalonyl-[acyl-carrier-protein] C-acyltransferase (decarboxylating) (EC 2.3.1.41), no gene assigned.
- 10-methyl-3-oxo-dodecanoyl-ACP + H+ + NADPH <=> 10-methyl-3-hydroxy-dodecanoyl-ACP + NADP+ in the cytoplasm. 10-methyl-3-oxo-dodecanoyl-ACPNADP+ oxidoreductase (EC 1.1.1.100), encoded by FC68_RS02095 or FC68_RS10655.

Genes: FC68_RS02095, FC68_RS10655, FC68_RS07645, FC68_RS07640, FC68_RS07500, FC68_RS11365, FC68_RS11330